# Ribosome biogenesis in eukaryotes - Haloplanus rubicundus CBA1112
KEGG pathway haq03008
Organism: Haloplanus rubicundus CBA1112 (Prokaryotes > Archaea > Methanobacteriota > Haloplanus)
Genes are placed on KEGG's reference pathway by orthology. The organism may not use every step.
Class: Genetic Information Processing > Translation

Ribosomes are the cellular factories responsible for making proteins. In eukaryotes, ribosome biogenesis involves the production and correct assembly of four rRNAs and about 80 ribosomal proteins. It requires hundreds of factors not present in the mature particle. In the absence of these proteins, ribosome biogenesis is stalled and cell growth is terminated even under optimal growth conditions. The primary pre-rRNA transcript is assembled into the 90S pre-ribosome, which contains both 40S and 60S assembly factors. Within this complex, the pre-rRNA is cleaved. pre-60S ribosomes are subjected to several sequential processing steps in the nucleoplasm involving numerous assembly intermediates before it is exported to the cytoplasm and matured into the 60S ribosomal subunit. The pre-40S ribosome is matured to the small ribosomal subunit in the cytoplasm by cleavage.

## Genes
- DU484_11090: hypothetical protein [K14564]
- DU484_09380: RNA-protein complex protein Nop10 [K11130]
- DU484_14900: ribonuclease P [K03538; EC 3.1.26.5]
- DU484_11805: ribonuclease P [K03537; EC 3.1.26.5]
- DU484_11800: ribonuclease P [K03539; EC 3.1.26.5]
- DU484_03430: GTP-binding protein [K06943]
- DU484_02135: hypothetical protein [K07562]
- DU484_01020: translation initiation factor IF-6 [K03264]
- DU484_15825: ribosome assembly factor SBDS [K14574]
- DU484_09035: adenylate kinase [K18532; EC 2.7.4.3]
- DU484_01085: serine protein kinase RIO [K07178; EC 2.7.11.1]
- DU484_05965: serine/threonine protein phosphatase [K07179; EC 2.7.11.1]
